choline biosynthesis III

Organism: Ananas comosus
Source: PineappleCyc enzyme list, placed on PMN pathways by enzyme name (computationally predicted pathway/genome database)

Identifier: PWY-3561
Pathway class: Choline Biosynthesis
Part of: superpathway of choline biosynthesis
Evidence in the reference record: computational

Summary (from the reference record of this pathway):
General information: Choline is a fundamental metabolite in plants because of its contribution to the synthesis of the membrane phospholipid phosphatidylcholine, which accounts for 40 to 60% of lipids in non-plastid plant membranes [PMID 12215503]. Choline is also a precursor for the formation of glycine betaine (glycine betaine biosynthesis III (plants)) in certain plants such as spinach, where this osmoprotectant is accumulated and confers also tolerance to salinity, drought, and other environmental stresses. In addition choline has been recognized as an essential nutrient for humans [PMID 11481443]. The choline biosynthetic pathway enables plants to decouple choline synthesis from lipid metabolism (Kennedy pathway - diacylglycerol and triacylglycerol biosynthesis) and provides them with the metabolic flexibility to adapt to environmental conditions where large and variable amounts of choline are beneficial for survival [PMID 11461929]. Pathway information: The first step in choline biosynthesis is the direct decarboxylation of serine to ethanolamine [PMID 11461929], which is catalyzed by a serine decarboxylase unique to plants [PMID 14634155]. Ethanolamine is widely recognized as the entrance compound to choline biosynthesis. The pathway variant displayed (nucleotide pathway) represents the biosynthetic route as found in diverse plant families. The synthesis of choline from ethanolamine may take place at three parallel pathways, where three consecutive N-methylation steps are carried out either on free-bases, phospho-bases [PMID 10799484], phosphatidyl-bases [PMID 11481443] or a mixture of the latter. The synthesis of intermediates on both the phospho-base and phosphatidyl-base level includes the nucleotide pathway via CDP-phosphoaminoalcohol and the methylation pathway. However, it has been pointed out that the synthesis of phosphatidylethanolamine and phosphatidylcholine is characterized by a high degree of interaction and furcation on the various levels of arising intermediates. Consequently, it has been assumed that the reactions embedded in the nucleotide and methylation pathways may be two characteristics of one overall phosphoaminoalcohol pathway for the formation of phosphatidylcholine in plants. The release of choline from the different pathway levels is also species-specific. Phosphocholine can either be directly dephosphorylated to release choline as observed in spinach [PMID 12232019] or incorporated into phosphatidylcholine with the subsequent release of choline, as in tobacco [PMID 10806254]. The latter reaction has been shown to be specifically catalyzed by phospholipase D (phospholipases) in castor bean [PMID 8051126]. Although a well-defined physiological role of phospholipase D (PLD) still await further research, progress has been made to assign some members of the heterogeneous family of PLD's to distinct cellular functions. The remaining enzymes involved in this pathway, phosphoaminoalcohol cytidylyltransferase and CDP-aminoalcohol phosphotransferase, cover a broader spectrum of substrates. This may be beneficial to process the heterogeneous mixture of possible substrates but it also indicates that the pathway flux is probably controlled more upstream.

Steps:
1. H+ + phosphocholine + CTP => CDP-choline + diphosphate (EC 2.7.7.15; 2.7.7.15-RXN)
   enzyme: CTP:phosphocholine cytidylyltransferase, encoded by Aco017001, Aco006595, Aco015987
2. a 1,2-diacyl-sn-glycerol + CDP-choline => a phosphatidylcholine + CMP + H+ (EC 2.7.8.2; RXN-5781)
   enzyme: diacylglycerol cholinephosphotransferase, encoded by Aco014256, Aco009167, Aco025397
3. a phosphatidylcholine + H2O => a phosphatidate + choline + H+ (EC 3.1.4.4; PHOSCHOL-RXN)
   enzyme: phosphatidylcholine cholineesterase, encoded by Aco013079, Aco011986, Aco030659, Aco019548, Aco018042, Aco016943, Aco013911, Aco008209, Aco016554, Aco002496, Aco014266, Aco030606, Aco009741, Aco001838

Genes (20): Aco017001, Aco006595, Aco015987, Aco014256, Aco009167, Aco025397, Aco013079, Aco011986, Aco030659, Aco019548, Aco018042, Aco016943, Aco013911, Aco008209, Aco016554, Aco002496, Aco014266, Aco030606, Aco009741, Aco001838
